Organism: Candidatus Annandia adelgestsuga. Proteins placed by automatic annotation (unreviewed entries).

Member: triose-phosphate isomerase (EC 5.3.1.1). Genes: tpiA (C3B56_00343, A0A3S5HNY6)
  D-glyceraldehyde 3-phosphate = dihydroxyacetone phosphate [RHEA:18585]

Pathway: gluconeogenesis (carbohydrate biosynthesis) in Candidatus Annandia adelgestsuga.
